Streptococcus gallolyticus subsp. gallolyticus ATCC 43143
=========================================================

Carbohydrate-active enzymes of this genome, by CAZy family (locus or protein name [GenBank protein]).
Taxonomy ID: 981539
Lineage: cellular organisms; Bacteria; Bacillati; Bacillota; Bacilli; Lactobacillales; Streptococcaceae; Streptococcus; Streptococcus gallolyticus; Streptococcus gallolyticus subsp. gallolyticus
Glycoside Hydrolases (GH) in 42 proteins; GlycosylTransferases (GT) in 26 proteins; Polysaccharide Lyases (PL) in 2 proteins; Carbohydrate Esterases (CE) in 2 proteins; Carbohydrate-Binding Modules (CBM) in 17 proteins

GH1
  SGGB_1039 (Lacg2) [BAK27908.1]
  SGGB_1838 (Bgla6) [BAK28694.1]
  SGGB_1195 (Bgla3) [BAK28057.1]
  SGGB_1634 (Bgla5) [BAK28492.1]
  SGGB_0230 (Lacg1) [BAK27127.1]
  SGGB_1012 [BAK27881.1]
  SGGB_0437 (Bgla1) [BAK27330.1]
  SGGB_0199 [BAK27096.1]
  SGGB_1211 (Bgla4) [BAK28073.1]
  SGGB_0993 (Bgla2) [BAK27862.1]
GH3
  SGGB_1612 (Nagz2) [BAK28470.1]
  SGGB_1611 (Nagz1) [BAK28469.1]
GH5+CBM65
  SGGB_0358 (CeL) [BAK27255.1]
GH13
  SGGB_2206 (TreA) [BAK29058.1]
  SGGB_0239 (YcjM) [BAK27136.1]
  SGGB_1033 (AmyS) [BAK27902.1]
  SGGB_0240 (DexB) [BAK27137.1]
GH13+CBM20
  SGGB_0740 (AmyA) [BAK27621.1]
GH13+CBM26+CBM26
  SGGB_1646 (AmyE) [BAK28504.1]
GH23
  SGGB_1030 [BAK27899.1]
  SGGB_1592 [BAK28450.1]
GH25
  SGGB_1362 [BAK28222.1]
  SGGB_1513 (AcM) [BAK28371.1]
GH32
  SGGB_1877 (ScrB) [BAK28733.1]
GH36
  SGGB_0211 (Gala1) [BAK27108.1]
  SGGB_0235 (Gala2) [BAK27132.1]
GH53+CBM61
  SGGB_0233 [BAK27130.1]
GH70
  SGGB_1044 (GtfA) [BAK27913.1]
  SGGB_1046 (GtfB) [BAK27915.1]
GH73
  SGGB_0721 [BAK27604.1]
  SGGB_0313 [BAK27210.1]
  SGGB_1301 (MuR) [BAK28163.1]
GH77
  SGGB_1391 (MalQ) [BAK28251.1]
GH170
  SGGB_1202 [BAK28064.1]
GHnc
  SGGB_2276 [BAK29126.1]
  SGGB_2159 [BAK29011.1]
GT1
  SGGB_1042 [BAK27911.1]
  SGGB_0933+SGGB_0934 [BAK27812.1]
GT2
  SGGB_1370 (RgpE) [BAK28230.1]
  SGGB_1365 [BAK28225.1]
  SGGB_1106 [BAK27974.1]
  SGGB_0395 [BAK27290.1]
  SGGB_1373 (RgpB) [BAK28233.1]
  SGGB_0937 [BAK27816.1]
  SGGB_0943 [BAK27820.1]
GT4
  SGGB_1580 [BAK28438.1]
  SGGB_0704 [BAK27589.1]
  SGGB_1579 [BAK28437.1]
  SGGB_0936 (CpsI) [BAK27815.1]
  SGGB_1374 (RgpA) (fragment) [BAK28234.1]
GT5
  SGGB_0769 (GlgA) [BAK27648.1]
GT8
  SGGB_0998 [BAK27867.1]
GT28
  SGGB_0573 (MurG) [BAK27462.1]
GT32
  SGGB_0940 (CpsM) [BAK27817.1]
GT35
  SGGB_0770 (GlgP) [BAK27649.1]
  SGGB_1390 [BAK28250.1]
GT51
  SGGB_0453 (MrcA) [BAK27346.1]
  SGGB_0083 (Pbp1B) [BAK26982.1]
  SGGB_0128 (Pbp2A) [BAK27027.1]
GT119
  SGGB_1509 (FtsW) [BAK28367.1]
  SGGB_1474 (RodA) [BAK28332.1]
GT125
  SGGB_0630 [BAK27519.1]
CE7
  SGGB_0215 (Axe1) [BAK27112.1]
CE9
  SGGB_0419 (NagA) [BAK27314.1]
CBM13+GH5
  SGGB_0206 (GmuG) [BAK27103.1]
CBM34+GH13
  SGGB_0736 (AmyB) [BAK27617.1]
CBM41+CBM41+GH13+CBM41+CBM41+CBM48+GH13
  SGGB_1458 [BAK28316.1]
CBM41+CBM48+GH13
  SGGB_0764 [BAK27645.1]
CBM48+GH13
  SGGB_0765 (GlgB) [BAK27646.1]
CBM50
  SGGB_2277 [BAK29127.1]
  SGGB_1973 [BAK28827.1]
CBM66+GH32+CBM66
  SGGB_0110 (FruA) [BAK27009.1]
CBM107+CBM13+PL9
  SGGB_1576 [BAK28434.1]
CBM107+PL9
  SGGB_1577 [BAK28435.1]